A KEGG organism pathway
Organism: Marinobacter salinisoli (Prokaryotes > Bacteria > other Gammaproteobacteria > Marinobacter)
Projected from a reference pathway through KEGG orthologs, so not all of it need apply to this organism.

## Reactions
- L-Selenocysteine => L-Alanine + Hydrogen selenide. L-Selenocysteine + Reduced acceptor <=> Hydrogen selenide + L-Alanine + Acceptor (R03599, EC 4.4.1.16). Catalysed by cysteine desulfurase / selenocysteine lyase: LPB19_00480.
- Selenate => Adenylyl selenate. ATP + Selenate <=> Diphosphate + Adenylyl selenate (R04929, EC 2.7.7.4). Catalysed by sulfate adenylyltransferase subunit 1: cysN (LPB19_15435); sulfate adenylyltransferase subunit 2: cysD (LPB19_14780), cysD (LPB19_15430).
- L-Selenocystathionine => Selenohomocysteine. L-Selenocystathionine + H2O <=> Selenohomocysteine + Ammonia + Pyruvate (R04941, EC 4.4.1.13). Catalysed by cysteine-S-conjugate beta-lyase: LPB19_03235.
- Selenohomocysteine => L-Selenomethionine. Selenohomocysteine + 5-Methyltetrahydropteroyltri-L-glutamate <=> L-Selenomethionine + Tetrahydropteroyltri-L-glutamate (R09365, EC 2.1.1.13). Catalysed by 5-methyltetrahydrofolate--homocysteine methyltransferase: metH (LPB19_11300).
- L-Selenomethionine => Selenomethionyl-tRNA(Met). ATP + L-Selenomethionine + tRNA(Met) <=> AMP + Diphosphate + Selenomethionyl-tRNA(Met) (R04773, EC 6.1.1.10). Catalysed by methionyl-tRNA synthetase: metG (LPB19_13710).
- Selenite => Hydrogen selenide. Hydrogen selenide + 3 NADP+ + 3 H2O <=> Selenite + 3 NADPH + 5 H+ (R03596, EC 1.8.1.9). Catalysed by thioredoxin reductase (NADPH): trxB (LPB19_10310).
- Methylselenic acid => Methaneselenol. 2 NADPH + 2 H+ + Methylselenic acid <=> 2 NADP+ + 2 H2O + Methaneselenol (R09372, EC 1.8.1.9). Catalysed by thioredoxin reductase (NADPH): trxB.

This pathway is Selenocompound metabolism - Marinobacter salinisoli.
KEGG pathway msan00450
Class: Metabolism > Metabolism of other amino acids
